A KEGG organism pathway
Organism: Thermoleophilum album (Prokaryotes > Bacteria > Actinomycetota > Thermoleophilum)
Derived from the reference map by orthology, which does not show that the pathway is active here.

Reaction sequence 1:
Step 1: L-Aspartate => Iminoaspartate. L-Aspartate + Oxygen <=> Iminoaspartate + Hydrogen peroxide (R00481, EC 1.4.3.16). Catalysed by L-aspartate oxidase: JDY09_06930.
Step 2: Iminoaspartate => Quinolinate. Quinolinate + 2 H2O + Orthophosphate <=> Iminoaspartate + Glycerone phosphate (R04292, EC 2.5.1.72). Catalysed by quinolinate synthase: nadA (JDY09_02670).
Step 3: Quinolinate => Nicotinate D-ribonucleotide. Nicotinate D-ribonucleotide + Diphosphate + CO2 <=> Quinolinate + 5-Phospho-alpha-D-ribose 1-diphosphate (R03348, EC 2.4.2.19). Catalysed by nicotinate-nucleotide pyrophosphorylase (carboxylating): nadC (JDY09_02650).
Step 4: Nicotinate D-ribonucleotide <=> Deamino-NAD+. ATP + Nicotinate D-ribonucleotide <=> Diphosphate + Deamino-NAD+ (R03005, EC 2.7.7.18). Catalysed by nicotinate-nucleotide adenylyltransferase: nadD (JDY09_06215).
Step 5: Deamino-NAD+ => NAD+. ATP + Deamino-NAD+ + L-Glutamine + H2O <=> AMP + Diphosphate + NAD+ + L-Glutamate (R00257, EC 6.3.5.1). Catalysed by NAD+ synthase (glutamine-hydrolysing): JDY09_04995.

Further reactions:
  Succinate semialdehyde => Succinate. Succinate semialdehyde + NAD+ + H2O <=> Succinate + NADH + H+ (R00713, EC 1.2.1.16). Catalysed by succinate-semialdehyde dehydrogenase / glutarate-semialdehyde dehydrogenase: JDY09_09475.
  Succinate semialdehyde => Succinate. Succinate semialdehyde + NADP+ + H2O <=> Succinate + NADPH + H+ (R00714, EC 1.2.1.16, 1.2.1.79). Catalysed by succinate-semialdehyde dehydrogenase / glutarate-semialdehyde dehydrogenase: JDY09_09475.
  Nicotinate D-ribonucleotide <=> Nicotinate. Nicotinate D-ribonucleotide + Diphosphate + ADP + Orthophosphate <=> Nicotinate + 5-Phospho-alpha-D-ribose 1-diphosphate + ATP + H2O + H+ (R01724, EC 6.3.4.21). Catalysed by nicotinate phosphoribosyltransferase: JDY09_09510.
  Nicotinate D-ribonucleotide => Nicotinate D-ribonucleoside. Nicotinate D-ribonucleotide + H2O <=> Nicotinate D-ribonucleoside + Orthophosphate (R03346, EC 3.1.3.5). Catalysed by 5'/3'-nucleotidase: surE (JDY09_08570).
  Deamino-NAD+ => Nicotinate D-ribonucleotide. Deamino-NAD+ + H2O <=> AMP + Nicotinate D-ribonucleotide (R03004, EC 3.6.1.9). Catalysed by nucleoside triphosphate diphosphatase: JDY09_01470.
  Nicotinamide => Nicotinate. Nicotinamide + H2O <=> Nicotinate + Ammonia (R01268, EC 3.5.1.19). Catalysed by nicotinamidase/pyrazinamidase: pncA (JDY09_06505).
  NAD+ => Nicotinamide D-ribonucleotide. NAD+ + H2O <=> AMP + Nicotinamide D-ribonucleotide (R00103, EC 3.6.1.9). Catalysed by nucleoside triphosphate diphosphatase: JDY09_01470.
  Nicotinamide D-ribonucleotide <=> NAD+. ATP + Nicotinamide D-ribonucleotide <=> Diphosphate + NAD+ (R00137, EC 2.7.7.18). Catalysed by nicotinate-nucleotide adenylyltransferase: nadD.
  NAD+ => NADP+. ATP + NAD+ <=> ADP + NADP+ (R00104, EC 2.7.1.23). Catalysed by NAD+ kinase: JDY09_05570.
  NAD+ => Nicotinamide. NAD+ + Histone N6-acetyl-L-lysine + H2O <=> Nicotinamide + Histone-L-lysine + O-Acetyl-ADP-ribose + H+ (R10633, EC 2.3.1.286). Catalysed by NAD-dependent protein deacetylase/lipoamidase: JDY09_07920.
  NAD+ => Nicotinamide. NAD+ + Protein N6-acetyl-L-lysine + H2O <=> Nicotinamide + Protein lysine + O-Acetyl-ADP-ribose + H+ (R10634, EC 2.3.1.286). Catalysed by NAD-dependent protein deacetylase/lipoamidase: JDY09_07920.
  NAD+ <=> NADP+. NADPH + NAD+ + H+ <=> NADP+ + NADH + H+ (R13176, EC 7.1.1.1). Catalysed by proton-translocating NAD(P)+ transhydrogenase subunit alpha: JDY09_01835, JDY09_01840; proton-translocating NAD(P)+ transhydrogenase subunit beta: JDY09_01830.
  Nicotinamide D-ribonucleotide => Nicotinamide-beta-riboside. Nicotinamide D-ribonucleotide + H2O <=> Nicotinamide-beta-riboside + Orthophosphate (R02323, EC 3.1.3.5). Catalysed by 5'/3'-nucleotidase: surE.

The pathway described above: Nicotinate and nicotinamide metabolism - Thermoleophilum album
KEGG pathway talu00760
Class: Metabolism > Metabolism of cofactors and vitamins

Modules complete in this genome:
  NAD biosynthesis, aspartate => quinolinate => NAD (M00115)
